Propanoyl-CoA degradation in Sphingomonas gellani

Class: Metabolic intermediate metabolism. Proteins placed by automatic annotation (unreviewed entries).

Sub-pathway: succinyl-CoA from propanoyl-CoA
Step 1 of 3: propionyl-CoA carboxylase (EC 6.4.1.3). Genes: SAMN05192583_1281 (A0A1H8BBQ4)
  propanoyl-CoA + hydrogencarbonate + ATP = (S)-methylmalonyl-CoA + ADP + phosphate + H(+) [RHEA:23720]
